# Pyrimidine metabolism - Blastococcus montanus
KEGG pathway bmon00240
Organism: Blastococcus montanus (Prokaryotes > Bacteria > Actinomycetota > Blastococcus)
Derived from the reference map by orthology, which does not show that the pathway is active here.
Only part of this genome's gene assignments is listed here.
Class: Metabolism > Nucleotide metabolism

## Pyrimidine deoxyribonucleotide biosynthesis, UDP => dTTP (module M00938, partly present)
1) UDP => dUDP. Reaction R02018.
2) dUDP <=> dUTP. ATP + dUDP <=> ADP + dUTP (R02331, EC 2.7.4.6). Catalysed by nucleoside-diphosphate kinase: ndk (ABDB74_06230).
3) dUTP => dUMP. dUTP + H2O <=> dUMP + Diphosphate (R02100, EC 3.6.1.23). Catalysed by dUTP diphosphatase: dut (ABDB74_13105).
4) dUMP => dTMP. dUMP + 5,10-Methylenetetrahydrofolate <=> Dihydrofolate + dTMP (R02101, EC 2.1.1.45). Catalysed by thymidylate synthase: ABDB74_14865. Alternatively: 5,10-Methylenetetrahydrofolate + dUMP + NADPH + H+ <=> Tetrahydrofolate + dTMP + NADP+ (R06613, EC 2.1.1.148). Catalysed by thymidylate synthase (FAD): thyX (ABDB74_14870).
5) dTMP => dTDP. ATP + dTMP <=> ADP + dTDP (R02094, EC 2.7.4.9). Catalysed by dTMP kinase: tmk (ABDB74_02395).
6) dTDP <=> dTTP. ATP + dTDP <=> ADP + dTTP (R02093, EC 2.7.4.6). Catalysed by nucleoside-diphosphate kinase: ndk.

## Pyrimidine ribonucleotide biosynthesis, UMP => UDP/UTP,CDP/CTP (module M00052, partly present)
1) UMP <=> UDP. ATP + UMP <=> ADP + UDP (R00158, EC 2.7.4.22). Catalysed by uridylate kinase: pyrH (ABDB74_15110).
2) UDP <=> UTP. ATP + UDP <=> ADP + UTP (R00156, EC 2.7.4.6). Catalysed by nucleoside-diphosphate kinase: ndk.
3) UTP => CTP. Reaction R00571 or R00573.
4) CTP <=> CDP. ATP + CDP <=> ADP + CTP (R00570, EC 2.7.4.6). Catalysed by nucleoside-diphosphate kinase: ndk.

## Further reactions
- L-Glutamine => Carbamoyl phosphate. 2 ATP + L-Glutamine + HCO3- + H2O <=> 2 ADP + Orthophosphate + L-Glutamate + Carbamoyl phosphate (R00575, EC 6.3.5.5). Catalysed by carbamoyl-phosphate synthase small subunit: carA (ABDB74_08600).
- N-Carbamoyl-L-aspartate <=> (S)-Dihydroorotate. (S)-Dihydroorotate + H2O <=> N-Carbamoyl-L-aspartate (R01993, EC 3.5.2.3). Catalysed by dihydroorotase: ABDB74_08595.
- Orotate + 5-Phospho-alpha-D-ribose 1-diphosphate <=> Orotidine 5'-phosphate. Orotidine 5'-phosphate + Diphosphate <=> Orotate + 5-Phospho-alpha-D-ribose 1-diphosphate (R01870, EC 2.4.2.10). Catalysed by orotate phosphoribosyltransferase: pyrE (ABDB74_19205).
- Orotidine 5'-phosphate => UMP. Orotidine 5'-phosphate <=> UMP + CO2 (R00965, EC 4.1.1.23). Catalysed by orotidine-5'-phosphate decarboxylase: pyrF (ABDB74_08615).
- Uracil => UMP. UMP + Diphosphate <=> Uracil + 5-Phospho-alpha-D-ribose 1-diphosphate (R00966, EC 2.4.2.9). Catalysed by uracil phosphoribosyltransferase: upp (ABDB74_17500); pyrimidine operon attenuation protein / uracil phosphoribosyltransferase: pyrR (ABDB74_08585).
- Uracil <=> Pseudouridine 5'-phosphate. Uracil + D-Ribose 5-phosphate <=> Pseudouridine 5'-phosphate + H2O (R01055, EC 4.2.1.70). Catalysed by pseudouridylate synthase: ABDB74_13165.
- dUMP => dUDP. ATP + dUMP <=> ADP + dUDP (R02098, EC 2.7.4.9). Catalysed by dTMP kinase: tmk.
- Deoxyuridine => dUMP. ATP + Deoxyuridine <=> ADP + dUMP (R02099, EC 2.7.1.21). Catalysed by thymidine kinase: ABDB74_09700.
- Deoxyuridine <=> Uracil. Deoxyuridine + Orthophosphate <=> Uracil + 2-Deoxy-D-ribose 1-phosphate (R02484, EC 2.4.2.4). Catalysed by thymidine phosphorylase: ABDB74_17560.
- Thymidine => dTMP. ATP + Thymidine <=> ADP + dTMP (R01567, EC 2.7.1.21). Catalysed by thymidine kinase: ABDB74_09700.
- Thymidine <=> Thymine + 2-Deoxy-D-ribose 1-phosphate. Thymidine + Orthophosphate <=> Thymine + 2-Deoxy-D-ribose 1-phosphate (R01570, EC 2.4.2.4). Catalysed by thymidine phosphorylase: ABDB74_17560.
- CMP <=> CDP. ATP + CMP <=> ADP + CDP (R00512, EC 2.7.4.25). Catalysed by CMP/dCMP kinase: cmk (ABDB74_09400).
- dCDP <=> dCTP. ATP + dCDP <=> ADP + dCTP (R02326, EC 2.7.4.6). Catalysed by nucleoside-diphosphate kinase: ndk.
- dCMP <=> dCDP. ATP + dCMP <=> ADP + dCDP (R01665, EC 2.7.4.25). Catalysed by CMP/dCMP kinase: cmk.
- 2'-Deoxy-5-hydroxymethylcytidine-5'-diphosphate => 2'-Deoxy-5-hydroxymethylcytidine-5'-triphosphate. 2'-Deoxy-5-hydroxymethylcytidine-5'-diphosphate + ATP <=> 2'-Deoxy-5-hydroxymethylcytidine-5'-triphosphate + ADP (R00139, EC 2.7.4.6). Catalysed by nucleoside-diphosphate kinase: ndk.
- dCTP => dUTP. dCTP + H2O <=> dUTP + Ammonia (R02325, EC 3.5.4.13). Catalysed by dCTP deaminase: dcd (ABDB74_19285).
